Organism: Strigomonas culicis. Proteins placed by automatic annotation (unreviewed entries).

Member: triose-phosphate isomerase (EC 5.3.1.1). Genes: STCU_00824 (S9UN64), STCU_01370 (S9UUY2), STCU_08688 (S9VDK6), STCU_00826 (S9W628)
  D-glyceraldehyde 3-phosphate = dihydroxyacetone phosphate [RHEA:18585]
Member: phosphoenolpyruvate carboxykinase (ATP) (EC 4.1.1.49). Genes: STCU_05744 (S9U9L1), STCU_04633 (S9UK20), STCU_01688 (S9UTK5)
  oxaloacetate + ATP = phosphoenolpyruvate + ADP + CO2 [RHEA:18617]

Pathway: gluconeogenesis (carbohydrate biosynthesis) in Strigomonas culicis.
